Menaquinone biosynthesis in Aquaticitalea lipolytica

Class: Quinol/quinone metabolism. Proteins placed by automatic annotation (unreviewed entries).

Sub-pathway: menaquinol from 1,4-dihydroxy-2-naphthoate
Step 1 of 2: 1,4-dihydroxy-2-naphthoate polyprenyltransferase (EC 2.5.1.74). Genes: menA (GCM10011531_16310, A0A8J2TQN5)
  an all-trans-polyprenyl diphosphate + 1,4-dihydroxy-2-naphthoate + H(+) = a 2-demethylmenaquinol + CO2 + diphosphate [RHEA:26478]
Step 2 of 2: demethylmenaquinone methyltransferase (EC 2.1.1.163). Genes: menG (GCM10011531_08370, A0A8J2TLV3)
  a 2-demethylmenaquinol + S-adenosyl-L-methionine = a menaquinol + S-adenosyl-L-homocysteine + H(+) [RHEA:42640]

Not placed at a step:
Member: 2-succinyl-5-enolpyruvyl-6-hydroxy-3-cyclohexene-1-carboxylic-acid synthase (EC 2.2.1.9). Genes: menD (GCM10011531_16360, A0A8J2TQP4)
  isochorismate + 2-oxoglutarate + H(+) = 5-enolpyruvoyl-6-hydroxy-2-succinyl-cyclohex-3-ene-1-carboxylate + CO2 [RHEA:25593]
Member: 1,4-dihydroxy-2-naphthoyl-CoA synthase (EC 4.1.3.36). Genes: menB (GCM10011531_16320, A0A8J2TPC1)
  2-succinylbenzoyl-CoA + H(+) = 1,4-dihydroxy-2-naphthoyl-CoA + H2O [RHEA:26562]
